EMBL GEMs Legionella oakridgensis ATCC 33761 DSM 21215 ATCC 33761 DSM 21215 OR 10: Histidine metabolism
Organism: Legionella oakridgensis ATCC 33761 DSM 21215 ATCC 33761 DSM 21215 OR 10
13 reactions and 12 genes.
The model file names no subsystems; reactions are grouped by the subsystem or pathway that their identifiers have in BiGG, VMH, KEGG or MetaCyc, so a group may be only a fragment of its pathway.

- H2O + L-Histidinol phosphate -> L-Histidinol + Phosphate in the cytosol. Histidinol-phosphatase (EC 3.1.3.15), encoded by WP_025385370.1 or WP_025386223.1.
- H2O + L-Histidinol + 2 NAD+ -> 3 H+ + L-Histidine + 2 NADH in the cytosol. Histidinol dehydrogenase (EC 1.1.1.23), encoded by WP_025385371.1.
- L-Histidine -> Ammonium + Urocanate in the cytosol. Histidase r (EC 4.3.1.3), encoded by WP_042238732.1.
- H2O + Urocanate -> 4-Imidazolone-5-propanoate in the cytosol. Urocanase (EC 4.2.1.49), encoded by WP_025385401.1.
- H2O + 4-Imidazolone-5-propanoate -> H+ + N-Formimidoyl-L-glutamate in the cytosol. Imidazolonepropionase (EC 3.5.2.7), encoded by WP_025385321.1.
- H+ + H2O + N-Formimidoyl-L-glutamate -> L-Glutamate + Formamide in the cytosol. Formimidoylglutamase (EC 3.5.3.8), encoded by WP_025385313.1.
- ATP + Alpha-D-Ribose 5-phosphate <-> AMP + H+ + 5-Phospho-alpha-D-ribose 1-diphosphate in the cytosol. Phosphoribosylpyrophosphate synthetase (EC 2.7.6.1), encoded by WP_025384995.1 or WP_025385526.1.
- ATP + 5-Phospho-alpha-D-ribose 1-diphosphate -> Diphosphate + 1-(5-Phosphoribosyl)-ATP in the cytosol. ATP phosphoribosyltransferase (EC 2.4.2.17), encoded by WP_025385372.1.
- H2O + 1-(5-Phosphoribosyl)-ATP -> H+ + Diphosphate + 1-(5-Phosphoribosyl)-AMP in the cytosol. Phosphoribosyl-ATP pyrophosphatase (EC 3.6.1.31), encoded by WP_025385367.1.
- H2O + 1-(5-Phosphoribosyl)-AMP -> 1-(5-Phosphoribosyl)-5-[(5-phosphoribosylamino)methylideneamino]imidazole-4-carboxamide in the cytosol. Phosphoribosyl-AMP cyclohydrolase (EC 3.5.4.19), encoded by WP_025385367.1.
- 1-(5-Phosphoribosyl)-5-[(5-phosphoribosylamino)methylideneamino]imidazole-4-carboxamide <-> 5-[(5-phospho-1-deoxyribulos-1-ylamino)methylideneamino]-1-(5-phosphoribosyl)imidazole-4-carboxamide in the cytosol. 1-(5-phosphoribosyl)-5-[(5-phosphoribosylamino)methylideneamino)imidazole-4-carboxamide isomerase (EC 5.3.1.16), encoded by WP_025385369.1.
- L-Glutamine + 5-[(5-phospho-1-deoxyribulos-1-ylamino)methylideneamino]-1-(5-phosphoribosyl)imidazole-4-carboxamide -> 5-Amino-1-(5-Phospho-D-ribosyl)imidazole-4-carboxamide + D-erythro-1-(Imidazol-4-yl)glycerol 3-phosphate + L-Glutamate + H+ in the cytosol. Imidazole-glycerol-3-phosphate synthase (EC 4.1.3.-), no gene assigned.
- D-erythro-1-(Imidazol-4-yl)glycerol 3-phosphate -> H2O + 3-(Imidazol-4-yl)-2-oxopropyl phosphate in the cytosol. Imidazoleglycerol-phosphate dehydratase (EC 4.2.1.19), encoded by WP_025385370.1.

Genes: WP_025385372.1, WP_025385313.1, WP_042238732.1, WP_025385371.1, WP_025385370.1, WP_025386223.1, WP_025385321.1, WP_025385367.1, WP_025385369.1, WP_025384995.1, WP_025385526.1, WP_025385401.1